A KEGG organism pathway
Organism: Panacibacter ginsenosidivorans (Prokaryotes > Bacteria > Bacteroidota > Panacibacter)
Genes are placed on KEGG's reference pathway by orthology. The organism may not use every step.

Reactions
* L-Tyrosine => L-Tyrosyl-tRNA(Tyr). ATP + L-Tyrosine + tRNA(Tyr) <=> AMP + Diphosphate + L-Tyrosyl-tRNA(Tyr) (R02918, EC 6.1.1.1). Catalysed by tyrosyl-tRNA synthetase: FRZ67_02835.
* L-Alanine => L-Alanyl-tRNA. ATP + L-Alanine + tRNA(Ala) <=> AMP + Diphosphate + L-Alanyl-tRNA (R03038, EC 6.1.1.7). Catalysed by alanyl-tRNA synthetase: alaS (FRZ67_10160).
* L-Arginine => L-Arginyl-tRNA(Arg). ATP + L-Arginine + tRNA(Arg) <=> AMP + Diphosphate + L-Arginyl-tRNA(Arg) (R03646, EC 6.1.1.19). Catalysed by arginyl-tRNA synthetase: FRZ67_02515.
* L-Asparagine => L-Asparaginyl-tRNA(Asn). ATP + L-Asparagine + tRNA(Asn) <=> AMP + Diphosphate + L-Asparaginyl-tRNA(Asn) (R03648, EC 6.1.1.22). Catalysed by asparaginyl-tRNA synthetase: asnS (FRZ67_12880).
* L-Asparaginyl-tRNA(Asn) => L-Aspartyl-tRNA(Asn). L-Asparaginyl-tRNA(Asn) + L-Glutamate + Orthophosphate + ADP <=> L-Aspartyl-tRNA(Asn) + L-Glutamine + ATP + H2O (R04212, EC 6.3.5.6). Catalysed by aspartyl-tRNA(Asn)/glutamyl-tRNA(Gln) amidotransferase subunit A: gatA (FRZ67_09990); aspartyl-tRNA(Asn)/glutamyl-tRNA(Gln) amidotransferase subunit B: gatB (FRZ67_14675); aspartyl-tRNA(Asn)/glutamyl-tRNA(Gln) amidotransferase subunit C: gatC (FRZ67_06510).
* L-Cysteine => L-Cysteinyl-tRNA(Cys). ATP + L-Cysteine + tRNA(Cys) <=> AMP + Diphosphate + L-Cysteinyl-tRNA(Cys) (R03650, EC 6.1.1.16). Catalysed by cysteinyl-tRNA synthetase: FRZ67_12590.
* L-Glutamine => Glutaminyl-tRNA. ATP + L-Glutamine + tRNA(Gln) <=> AMP + Diphosphate + Glutaminyl-tRNA (R03652, EC 6.1.1.18). Catalysed by glutaminyl-tRNA synthetase: FRZ67_05250.
* Glutaminyl-tRNA => L-Glutamyl-tRNA(Gln). Glutaminyl-tRNA + L-Glutamate + Orthophosphate + ADP <=> L-Glutamyl-tRNA(Gln) + L-Glutamine + ATP + H2O (R03905, EC 6.3.5.7). Catalysed by aspartyl-tRNA(Asn)/glutamyl-tRNA(Gln) amidotransferase subunit A: gatA; aspartyl-tRNA(Asn)/glutamyl-tRNA(Gln) amidotransferase subunit B: gatB; aspartyl-tRNA(Asn)/glutamyl-tRNA(Gln) amidotransferase subunit C: gatC.
* Glycine => Glycyl-tRNA(Gly). ATP + Glycine + tRNA(Gly) <=> AMP + Diphosphate + Glycyl-tRNA(Gly) (R03654, EC 6.1.1.14). Catalysed by glycyl-tRNA synthetase: FRZ67_12605.
* L-Histidine => L-Histidyl-tRNA(His). ATP + L-Histidine + tRNA(His) <=> AMP + Diphosphate + L-Histidyl-tRNA(His) (R03655, EC 6.1.1.21). Catalysed by histidyl-tRNA synthetase: FRZ67_17385.
* L-Isoleucine => L-Isoleucyl-tRNA(Ile). ATP + L-Isoleucine + tRNA(Ile) <=> AMP + Diphosphate + L-Isoleucyl-tRNA(Ile) (R03656, EC 6.1.1.5). Catalysed by isoleucyl-tRNA synthetase: FRZ67_10770.
* L-Leucine => L-Leucyl-tRNA. ATP + L-Leucine + tRNA(Leu) <=> AMP + Diphosphate + L-Leucyl-tRNA (R03657, EC 6.1.1.4). Catalysed by leucyl-tRNA synthetase: FRZ67_16410.
* L-Lysine => L-Lysyl-tRNA. ATP + L-Lysine + tRNA(Lys) <=> AMP + Diphosphate + L-Lysyl-tRNA (R03658, EC 6.1.1.6). Catalysed by lysyl-tRNA synthetase, class II: lysS (FRZ67_14450).
* L-Methionine => L-Methionyl-tRNA. ATP + L-Methionine + tRNA(Met) <=> AMP + Diphosphate + L-Methionyl-tRNA (R03659, EC 6.1.1.10). Catalysed by methionyl-tRNA synthetase: metG (FRZ67_03815).
* L-Methionyl-tRNA + 10-Formyltetrahydrofolate <=> Tetrahydrofolate + N-Formylmethionyl-tRNA (R03940, EC 2.1.2.9). Catalysed by methionyl-tRNA formyltransferase: FRZ67_09710.
* L-Phenylalanine => L-Phenylalanyl-tRNA(Phe). ATP + L-Phenylalanine + tRNA(Phe) <=> AMP + Diphosphate + L-Phenylalanyl-tRNA(Phe) (R03660, EC 6.1.1.20). Catalysed by phenylalanyl-tRNA synthetase alpha chain: pheS (FRZ67_15160); phenylalanyl-tRNA synthetase beta chain: FRZ67_07715.
* L-Proline => L-Prolyl-tRNA(Pro). ATP + L-Proline + tRNA(Pro) <=> AMP + Diphosphate + L-Prolyl-tRNA(Pro) (R03661, EC 6.1.1.15). Catalysed by prolyl-tRNA synthetase: FRZ67_07340.
* L-Serine => L-Seryl-tRNA(Ser). ATP + L-Serine + tRNA(Ser) <=> AMP + Diphosphate + L-Seryl-tRNA(Ser) (R03662, EC 6.1.1.11). Catalysed by seryl-tRNA synthetase: serS (FRZ67_10715).
* L-Threonine => L-Threonyl-tRNA(Thr). ATP + L-Threonine + tRNA(Thr) <=> AMP + Diphosphate + L-Threonyl-tRNA(Thr) (R03663, EC 6.1.1.3). Catalysed by threonyl-tRNA synthetase: thrS (FRZ67_05040).
* L-Tryptophan => L-Tryptophanyl-tRNA(Trp). ATP + L-Tryptophan + tRNA(Trp) <=> AMP + Diphosphate + L-Tryptophanyl-tRNA(Trp) (R03664, EC 6.1.1.2). Catalysed by tryptophanyl-tRNA synthetase: trpS (FRZ67_22255).
* L-Valine => L-Valyl-tRNA(Val). ATP + L-Valine + tRNA(Val) <=> AMP + Diphosphate + L-Valyl-tRNA(Val) (R03665, EC 6.1.1.9). Catalysed by valyl-tRNA synthetase: FRZ67_01425.
* L-Aspartate => L-Aspartyl-tRNA(Asp). tRNA(Asp) + L-Aspartate + ATP <=> L-Aspartyl-tRNA(Asp) + Diphosphate + AMP (R05577, EC 6.1.1.12). Catalysed by aspartyl-tRNA synthetase: aspS (FRZ67_15880).
* L-Glutamate => L-Glutamyl-tRNA(Glu). tRNA(Glu) + L-Glutamate + ATP <=> L-Glutamyl-tRNA(Glu) + Diphosphate + AMP (R05578, EC 6.1.1.17). Catalysed by glutamyl-tRNA synthetase: FRZ67_14275.
* L-Serine => L-Seryl-tRNA(Sec). ATP + L-Serine + tRNA(Sec) <=> AMP + Diphosphate + L-Seryl-tRNA(Sec) (R08218, EC 6.1.1.11). Catalysed by seryl-tRNA synthetase: serS.

Other genes on the map
* FRZ67_03585: tRNA-Ala [K14218]
* FRZ67_06940: tRNA-Ala [K14218]
* FRZ67_12060: tRNA-Arg [K14219]
* FRZ67_14870: tRNA-Arg [K14219]
* FRZ67_00310: tRNA-Arg [K14219]
* FRZ67_22085: tRNA-Arg [K14219]
* FRZ67_06075: tRNA-Asn [K14220]
* FRZ67_13220: tRNA-Asn [K14220]
* FRZ67_19445: tRNA-Asp [K14221]
* FRZ67_20550: tRNA-Cys [K14222]
* FRZ67_16090: tRNA-Gln [K14223]
* FRZ67_01505: tRNA-Gln [K14223]
* FRZ67_21740: tRNA-Glu [K14224]
* FRZ67_19480: tRNA-Gly [K14225]
* FRZ67_03615: tRNA-Gly [K14225]
* FRZ67_06735: tRNA-Gly [K14225]
* FRZ67_16645: tRNA-His [K14226]
* FRZ67_06065: tRNA-Ile [K14227]
* FRZ67_06945: tRNA-Ile [K14227]
* FRZ67_21230: tRNA-Leu [K14228]
* FRZ67_20320: tRNA-Leu [K14228]
* FRZ67_12835: tRNA-Leu [K14228]
* FRZ67_19485: tRNA-Leu [K14228]
* FRZ67_09395: tRNA-Leu [K14228]
* FRZ67_08150: tRNA-Lys [K14229]
* FRZ67_16000: tRNA-Lys [K14229]
* FRZ67_03475: tRNA-Met [K14230]
* FRZ67_13235: tRNA-Met [K14230]
* FRZ67_00525: tRNA-Met [K14230]
* FRZ67_12885: tRNA-Phe [K14231]
* FRZ67_00180: tRNA-Pro [K14232]
* FRZ67_04985: tRNA-Pro [K14232]
* FRZ67_05755: tRNA-Pro [K14232]
* FRZ67_02305: tRNA-Ser [K14233]
* FRZ67_05750: tRNA-Ser [K14233]
* FRZ67_14245: tRNA-Ser [K14233]
* FRZ67_03625: tRNA-Thr [K14234]
* FRZ67_03610: tRNA-Thr [K14234]
* FRZ67_03600: tRNA-Trp [K14235]
* FRZ67_03620: tRNA-Tyr [K14236]
* FRZ67_20590: tRNA-Val [K14237]

Name of this pathway: Aminoacyl-tRNA biosynthesis - Panacibacter ginsenosidivorans
KEGG pathway pgin00970
Class: Genetic Information Processing > Translation
